Protein homeostasis > protein quality control > ER Quality Control (ERQC) machinery > calnexin/calreticulin chaperone system > alpha-1,2 exomannosidase (MNL)
Lolium perenne, MapMan bin assignment (PLAZA 5.0)

Identifier: 19.1.1.1.4
Parent bin: Protein homeostasis > protein quality control > ER Quality Control (ERQC) machinery > calnexin/calreticulin chaperone system

Genes assigned to this bin (2):
- V3.Lp_chr3_0G19622
- V3.Lp_chr6_0G15708
